Organism: Roseomonas mucosa. Proteins placed by automatic annotation (unreviewed entries).

Member: glycine hydroxymethyltransferase (EC 2.1.2.1); D-alanine 2-hydroxymethyltransferase (EC 2.1.2.7). Genes: glyA (APZ41_004585, A0A1S8D8X9)
  (6R)-5,10-methylene-5,6,7,8-tetrahydrofolate + glycine + H2O = (6S)-5,6,7,8-tetrahydrofolate + L-serine [RHEA:15481]
  (6R)-5,10-methylene-5,6,7,8-tetrahydrofolate + D-alanine + H2O = 2-methylserine + (6S)-5,6,7,8-tetrahydrofolate [RHEA:10064]
Member: methylenetetrahydrofolate reductase (NADH) (EC 1.5.1.54); methylenetetrahydrofolate reductase [NAD(P)H] (EC 1.5.1.20). Genes: APZ41_011055 (A0A1S8D705)
  (6S)-5-methyl-5,6,7,8-tetrahydrofolate + NAD(+) = (6R)-5,10-methylene-5,6,7,8-tetrahydrofolate + NADH + H(+) [RHEA:19821]
Member: formate--tetrahydrofolate ligase (EC 6.3.4.3). Genes: fhs (APZ41_000080, A0A1S8DB65)
  (6S)-5,6,7,8-tetrahydrofolate + formate + ATP = (6R)-10-formyltetrahydrofolate + ADP + phosphate [RHEA:20221]
Member: methylenetetrahydrofolate dehydrogenase (NADP(+)) (EC 1.5.1.5); methenyltetrahydrofolate cyclohydrolase (EC 3.5.4.9). Genes: folD (APZ41_010245, A0A1S8D696)
  (6R)-5,10-methylene-5,6,7,8-tetrahydrofolate + NADP(+) = (6R)-5,10-methenyltetrahydrofolate + NADPH [RHEA:22812]
  (6R)-5,10-methenyltetrahydrofolate + H2O = (6R)-10-formyltetrahydrofolate + H(+) [RHEA:23700]

Pathway: tetrahydrofolate interconversion (one-carbon metabolism) in Roseomonas mucosa.
